Organism: Candidatus Rhodobacter oscarellae. Proteins placed by automatic annotation (unreviewed entries).

Member: 3-hydroxyacyl-CoA dehydrogenase (EC 1.1.1.35). Genes: AIOL_004715 (A0A0J9EAC1), AIOL_004744 (A0A0J9EAW0)
  a (3S)-3-hydroxyacyl-CoA + NAD(+) = a 3-oxoacyl-CoA + NADH + H(+) [RHEA:22432]
Other members. Genes: AIOL_003151 (A0A0J9E603)

Pathway: fatty acid beta-oxidation (lipid metabolism) in Candidatus Rhodobacter oscarellae.
